# beta-Alanine metabolism - Rhodococcus rhodochrous
KEGG pathway rrt00410
Organism: Rhodococcus rhodochrous (Prokaryotes > Bacteria > Actinomycetota > Rhodococcus)
The steps and any description are KEGG's general ones. This genome's genes are matched to them by orthology.
Class: Metabolism > Metabolism of other amino acids

## Reactions
* Propanoyl-CoA <=> Propenoyl-CoA. Propanoyl-CoA + Oxygen <=> Propenoyl-CoA + Hydrogen peroxide (R12356, EC 1.3.3.6). Catalysed by acyl-CoA oxidase: 4535765_03678.
* Propenoyl-CoA <=> 3-Hydroxypropionyl-CoA. 3-Hydroxypropionyl-CoA <=> Propenoyl-CoA + H2O (R03045, EC 4.2.1.17). Catalysed by enoyl-CoA hydratase: echA8_6 (4535765_01664), 4535765_03204; 3-hydroxyacyl-CoA dehydrogenase / enoyl-CoA hydratase / 3-hydroxybutyryl-CoA epimerase: fadJ (4535765_00409).
* 3-Oxopropanoate => Acetyl-CoA. 3-Oxopropanoate + CoA + NAD+ <=> Acetyl-CoA + CO2 + NADH + H+ (R00705, EC 1.2.1.18, 1.2.1.27). Catalysed by malonate-semialdehyde dehydrogenase (acetylating) / methylmalonate-semialdehyde dehydrogenase: mmsA (4535765_01660).
* 3-Oxopropanoate => Acetyl-CoA. 3-Oxopropanoate + CoA + NADP+ <=> Acetyl-CoA + CO2 + NADPH + H+ (R00706, EC 1.2.1.18). Catalysed by malonate-semialdehyde dehydrogenase (acetylating) / methylmalonate-semialdehyde dehydrogenase: mmsA.
* beta-Alanine <=> 3-Oxopropanoate. beta-Alanine + 2-Oxoglutarate <=> 3-Oxopropanoate + L-Glutamate (R00908, EC 2.6.1.19). Catalysed by 4-aminobutyrate aminotransferase: gabT2 (4535765_00587); 4-aminobutyrate aminotransferase / (S)-3-amino-2-methylpropionate transaminase / 5-aminovalerate transaminase: gabT (4535765_01565), puuE (4535765_02375).
* beta-Alanine => Pantothenate. ATP + (R)-Pantoate + beta-Alanine <=> AMP + Diphosphate + Pantothenate (R02473, EC 6.3.2.1). Catalysed by pantoate--beta-alanine ligase: panC (4535765_00522).
* L-Aspartate => beta-Alanine. L-Aspartate <=> beta-Alanine + CO2 (R00489, EC 4.1.1.11, 4.1.1.15). Catalysed by aspartate 1-decarboxylase: panD (4535765_00523); glutamate decarboxylase: gadA (4535765_03184), gadB (4535765_03961).
* 3-Ureidopropionate <=> beta-Alanine. 3-Ureidopropionate + H2O <=> beta-Alanine + CO2 + Ammonia (R00905, EC 3.5.1.6). Catalysed by beta-ureidopropionase / N-carbamoyl-L-amino-acid hydrolase: amaB (4535765_01837).
* 3-Aminopropanal => beta-Alanine. 3-Aminopropanal + NAD+ + H2O <=> beta-Alanine + NADH + H+ (R00904, EC 1.2.1.3). Catalysed by aldehyde dehydrogenase (NAD+): betB_1 (4535765_00362), 4535765_00823, 4535765_01616, xylC_3 (4535765_02377), 4535765_04216, 4535765_04318, gbsA (4535765_04333).
* 4-Aminobutyraldehyde => 4-Aminobutanoate. 4-Aminobutyraldehyde + NAD+ + H2O <=> 4-Aminobutanoate + NADH + H+ (R02549, EC 1.2.1.3). Catalysed by aldehyde dehydrogenase (NAD+): betB_1, 4535765_00823, 4535765_01616, xylC_3, 4535765_04216, 4535765_04318, gbsA.
* 1,3-Diaminopropane => 3-Aminopropanal. 1,3-Diaminopropane + Oxygen + H2O <=> 3-Aminopropanal + Ammonia + Hydrogen peroxide (R03139, EC 1.4.3.21). Catalysed by primary-amine oxidase: tynA (4535765_03812).
